Methane metabolism - Pseudomonas berkeleyensis MSPm1
KEGG pathway pber00680
Organism: Pseudomonas berkeleyensis MSPm1
The steps and any description are KEGG's general ones. This genome's genes are matched to them by orthology.
Only part of this genome's gene assignments is listed here.
Class: Metabolism > Energy metabolism

Methane is metabolized principally by methanotrophs and methanogens in the global carbon cycle. Methanotrophs consume methane as the only source of carbon, while methanogens produce methane as a metabolic byproduct. Methylotrophs, which are microorganisms that can obtain energy for growth by oxidizing one-carbon compounds, such as methanol and methane, are situated between methanotrophs and methanogens. Methanogens can obtain energy for growth by converting a limited number of substrates to methane under anaerobic conditions. Three types of methanogenic pathways are known: CO2 to methane, methanol to methane, and acetate to methane. Methanogens use 2-mercaptoethanesulfonate (CoM; coenzyme M) as the terminal methyl carrier in methanogenesis and have four enzymes for CoM biosynthesis. Coenzyme B-Coenzyme M heterodisulfide reductase (Hdr), requiring for the final reaction steps of methanogenic pathway, is divided into two types: cytoplasmic HdrABC in most methanogens and membrane-bound HdrED in Methanosarcina species. In methanotrophs and methyltrophs methane is oxidized to form formaldehyde, which is at the diverging point for further oxidation to CO2 for energy source and assimilation for biosynthesis. There are three pathways that convert formaldehyde to C2 or C3 compounds: serine pathway, ribulose monophosphate pathway, and xylulose monophosphate pathway. The first two pathways are found in prokaryotes and the third is found in yeast. As a special case of methylotrophs, various amines can be used as carbon sources in trimethylamine metabolism.

## Reactions
Acetate <=> Acetyl-CoA. ATP + Acetate + CoA <=> AMP + Diphosphate + Acetyl-CoA (R00235, EC 6.2.1.1). Catalysed by acetyl-CoA synthetase: acs (HS968_17565), acs (HS968_20845).
O-Phospho-L-serine => L-Serine. O-Phospho-L-serine + H2O <=> L-Serine + Orthophosphate (R00582, EC 3.1.3.3). Catalysed by phosphoserine phosphatase: serB (HS968_03515).
Formaldehyde => Formate. Formaldehyde + NAD+ + H2O <=> Formate + NADH + H+ (R00604, EC 1.2.1.46). Catalysed by glutathione-independent formaldehyde dehydrogenase: fdhA (HS968_23225).
